UMP biosynthesis via salvage pathway in Dickeya poaceiphila

Class: Pyrimidine metabolism. Proteins placed by automatic annotation (unreviewed entries).

Sub-pathway: UMP from uridine
Step 1 of 1: uridine/cytidine kinase (EC 2.7.1.48). Genes: udk (Dpoa569_0002513, A0A5B8I8C2)
  uridine + ATP = UMP + ADP + H(+) [RHEA:16825]
  cytidine + ATP = CMP + ADP + H(+) [RHEA:24674]

Sub-pathway: uracil from uridine (phosphorylase route)
Step 1 of 1: uridine phosphorylase (EC 2.4.2.3); pyrimidine-nucleoside phosphorylase (EC 2.4.2.2). Genes: Dpoa569_0003766 (A0A5B8IAU8)
  uridine + phosphate = alpha-D-ribose 1-phosphate + uracil [RHEA:24388]

Sub-pathway: UMP from uracil
Step 1 of 1: uracil phosphoribosyltransferase (EC 2.4.2.9). Genes: upp (Dpoa569_0002643, A0A5B8HN55)
  UMP + diphosphate = 5-phospho-alpha-D-ribose 1-diphosphate + uracil [RHEA:13017]
